One subsystem of EMBL GEMs Leptospirillum ferriphilum ML 04, a genome-scale metabolic model of Leptospirillum ferriphilum ML 04: 28 reactions and 12 genes.
The model file names no subsystems; reactions are grouped by the subsystem or pathway that their identifiers have in BiGG, VMH, KEGG or MetaCyc, so a group may be only a fragment of its pathway.

- D-Alanyl-D-alanine + H2O => 2 D-Alanine in the periplasm. D alanine D alanine dipeptidase (EC 3.4.13.22), no gene assigned.
- H2O + Three disacharide linked murein units (tetrapeptide crosslinked tetrapeptide (A2pm->D-ala) & tetrapeptide corsslinked tetrapeptide (A2pm->D-ala)) (middle of chain) => Three disacharide linked murein units (tetrapeptide crosslinked tetrapeptide (A2pm->D-ala), one uncrosslinked tetrapaptide) (middle of chain) in the periplasm. Murein D,D-endopeptidase (murein4px4px4p) (periplasm), no gene assigned.
- Three disacharide linked murein units (tetrapeptide crosslinked tetrapeptide (A2pm->D-ala), one uncrosslinked tetrapaptide) (middle of chain) => N-Acetyl-D-glucosamine(anhydrous)N-Acetylmuramyl-tetrapeptide + Two disacharide linked murein units, tetrapeptide corsslinked tetrapeptide (A2pm->D-ala) (middle of chain) in the periplasm. Murein lytic transglycosylase (murein4px4p4p) (periplasm), encoded by WP_014960655.1 or WP_014961129.1.
- N-Acetyl-D-glucosamine(anhydrous)N-Acetylmuramyl-tetrapeptide + H2O => L-alanine-D-glutamate-meso-2,6-diaminoheptanedioate-D-alanine + N-Acetyl-D-glucosamine(anhydrous)N-Acetylmuramic acid in the periplasm. N-Acetyl-D-glucosamine(anhydrous)N-Acetylmuramyl-tetrapeptide amidase (periplasm), encoded by WP_081579042.1.
- ATP [cytosol] + H2O [cytosol] + L-alanine-D-glutamate-meso-2,6-diaminoheptanedioate-D-alanine [periplasm] => L-alanine-D-glutamate-meso-2,6-diaminoheptanedioate-D-alanine [cytosol] + ADP [cytosol] + H+ [cytosol] + Phosphate [cytosol]. Tetrapeptide (LalaDgluMdapDala) transport via ABC system (periplasm), no gene assigned.
- L-alanine-D-glutamate-meso-2,6-diaminoheptanedioate-D-alanine + H2O => L-alanine-D-glutamate-meso-2,6-diaminoheptanedioate + D-Alanine in the cytosol. Tetrapeptide L,D-carboxypeptidase, encoded by WP_014961864.1.
- L-alanine-D-glutamate-meso-2,6-diaminoheptanedioate + ATP + UDP-N-acetylmuramate => ADP + H+ + Phosphate + UDP-N-acetylmuramoyl-L-alanyl-D-gamma-glutamyl-meso-2,6-diaminopimelate in the cytosol. UDP-N-acetylmuramate:L-alanyl-gamma-D-glutamyl-meso-diaminopimelate ligase, no gene assigned.
- N-Acetyl-D-glucosamine(anhydrous)N-Acetylmuramyl-tetrapeptide [periplasm] + H+ [periplasm] => N-Acetyl-D-glucosamine(anhydrous)N-Acetylmuramyl-tetrapeptide [cytosol] + H+ [cytosol]. GlcNAc-anhMurNAc tetrapeptide transport in via proton symport (periplasm), no gene assigned.
- N-Acetyl-D-glucosamine(anhydrous)N-Acetylmuramyl-tetrapeptide + H2O => L-alanine-D-glutamate-meso-2,6-diaminoheptanedioate-D-alanine + N-Acetyl-D-glucosamine(anhydrous)N-Acetylmuramic acid in the cytosol. N-Acetyl-D-glucosamine(anhydrous)N-Acetylmuramyl-tetrapeptide amidase, encoded by WP_081579042.1.
- N-Acetyl-D-glucosamine(anhydrous)N-Acetylmuramic acid + H2O => N-Acetyl-D-glucosamine + 1,6-anhydrous-N-Acetylmuramate in the cytosol. N-Acetyl-D-glucosamine(anhydrous)N-Acetylmuramyl beta -1,4-N-acetylglucosaminidase, encoded by WP_014961903.1 or WP_014962086.1.
- N-Acetyl-D-glucosamine + ATP => N-Acetyl-D-glucosamine 6-phosphate + ADP + H+ in the cytosol. N-acetylglucosamine kinase (EC 2.7.1.59), no gene assigned.
- 1,6-anhydrous-N-Acetylmuramate + ATP + H2O => N-acetylmuramate 6-phosphate + ADP + H+ in the cytosol. 1,6-anhydrous-N-Acetylmuramate kinase, encoded by WP_081579086.1.
- N-Acetyl-D-glucosamine(anhydrous)N-Acetylmuramyl-tetrapeptide + H2O => D-Alanine + N-Acetyl-D-glucosamine(anhydrous)N-Acetylmuramyl-tripeptide in the cytosol. N-Acetyl-D-glucosamine(anhydrous)N-Acetylmuramyl-tetrapeptide L,D-carboxypeptidase, encoded by WP_014961864.1.
- N-Acetyl-D-glucosamine(anhydrous)N-Acetylmuramyl-tripeptide + H2O => L-alanine-D-glutamate-meso-2,6-diaminoheptanedioate + N-Acetyl-D-glucosamine(anhydrous)N-Acetylmuramic acid in the cytosol. N-Acetyl-D-glucosamine(anhydrous)N-Acetylmuramyl-tripeptide amidase, encoded by WP_081579042.1.
- N-Acetyl-D-glucosamine(anhydrous)N-Acetylmuramyl-tripeptide + H2O => N-Acetyl-D-glucosamine + 1,6-anhydrous-N-Acetylmuramyl-tripeptide in the cytosol. N-Acetyl-D-glucosamine(anhydrous)N-Acetylmuramyl-tripeptide beta -1,4-N-acetylglucosaminidase, encoded by WP_014961903.1 or WP_014962086.1.
- 1,6-anhydrous-N-Acetylmuramyl-tripeptide + H2O => L-alanine-D-glutamate-meso-2,6-diaminoheptanedioate + 1,6-anhydrous-N-Acetylmuramate in the cytosol. Anhydrous-N-Acetylmuramyl-tripeptide amidase, encoded by WP_081579042.1.
- N-Acetyl-D-glucosamine(anhydrous)N-Acetylmuramyl-tetrapeptide + H2O => N-Acetyl-D-glucosamine + 1,6-anhydrous-N-Acetylmuramyl-tetrapeptide in the cytosol. N-Acetyl-D-glucosamine(anhydrous)N-Acetylmuramyl-tetrapeptide beta -1,4-N-acetylglucosaminidase, encoded by WP_014961903.1 or WP_014962086.1.
- 1,6-anhydrous-N-Acetylmuramyl-tetrapeptide + H2O => L-alanine-D-glutamate-meso-2,6-diaminoheptanedioate-D-alanine + 1,6-anhydrous-N-Acetylmuramate in the cytosol. Anhydrous-N-Acetylmuramyl-tetrapeptide amidase, encoded by WP_081579042.1.
- 1,6-anhydrous-N-Acetylmuramyl-tetrapeptide + H2O => D-Alanine + 1,6-anhydrous-N-Acetylmuramyl-tripeptide in the cytosol. Anhydrous-N-Acetylmuramyl-tetrapeptide L,D-carboxypeptidase, encoded by WP_014961864.1.
- H2O + Two disacharide linked murein units, tetrapeptide corsslinked tetrapeptide (A2pm->D-ala) (middle of chain) => Two linked disacharide tetrapeptide murein units (uncrosslinked, middle of chain) in the periplasm. Murein D,D-endopeptidase (murein4px4p) (periplasm), no gene assigned.
- Two linked disacharide tetrapeptide murein units (uncrosslinked, middle of chain) => 2 N-Acetyl-D-glucosamine(anhydrous)N-Acetylmuramyl-tetrapeptide in the periplasm. Murein lytic transglycosylase (murein4p4p) (periplasm), encoded by WP_014960655.1 or WP_014961129.1.
- H2O + Two disacharide linked murein units, tripeptide crosslinked tripeptide (A2pm->A2pm) (middle of chain) => Two linked disacharide tripeptide murein units (uncrosslinked, middle of chain) in the periplasm. Murein L,D-endopeptidase (murein3px3p) (periplasm), encoded by WP_014960214.1 or WP_014960215.1 or WP_014960833.1 or WP_014961565.1 or WP_081579025.1.
- Two linked disacharide tripeptide murein units (uncrosslinked, middle of chain) => 2 N-Acetyl-D-glucosamine(anhydrous)N-Acetylmuramyl-tripeptide in the periplasm. Murein lytic transglycosylase (murein3p3p) (periplasm), encoded by WP_014960655.1 or WP_014961129.1.
- N-Acetyl-D-glucosamine(anhydrous)N-Acetylmuramyl-tripeptide + H2O => L-alanine-D-glutamate-meso-2,6-diaminoheptanedioate + N-Acetyl-D-glucosamine(anhydrous)N-Acetylmuramic acid in the periplasm. N-Acetyl-D-glucosamine(anhydrous)N-Acetylmuramyl-tripeptide amidase (periplasm), encoded by WP_081579042.1.
- ATP [cytosol] + H2O [cytosol] + L-alanine-D-glutamate-meso-2,6-diaminoheptanedioate [periplasm] => L-alanine-D-glutamate-meso-2,6-diaminoheptanedioate [cytosol] + ADP [cytosol] + H+ [cytosol] + Phosphate [cytosol]. Tripeptide (LalaDgluMdap) transport via ABC system (periplasm), no gene assigned.
- N-Acetyl-D-glucosamine(anhydrous)N-Acetylmuramyl-tripeptide [periplasm] + H+ [periplasm] => N-Acetyl-D-glucosamine(anhydrous)N-Acetylmuramyl-tripeptide [cytosol] + H+ [cytosol]. GlcNAc-anhMurNAc tripeptide transport in via proton symport (periplasm), no gene assigned.
- H2O + Two disacharide linked murein units, pentapeptide corsslinked tripeptide (A2pm->A2pm) (middle of chain) => Two linked disacharide pentapeptide and tripeptide murein units (uncrosslinked, middle of chain) in the periplasm. Murein L,D-endopeptidase (murein5px3p) (periplasm), encoded by WP_014960214.1 or WP_014960215.1 or WP_014960833.1 or WP_014961565.1 or WP_081579025.1.
- Two linked disacharide tetrapeptide and tripeptide murein units (uncrosslinked, middle of chain) => N-Acetyl-D-glucosamine(anhydrous)N-Acetylmuramyl-tripeptide + N-Acetyl-D-glucosamine(anhydrous)N-Acetylmuramyl-tetrapeptide in the periplasm. Murein lytic transglycosylase (murein4p3p) (periplasm), encoded by WP_014960655.1 or WP_014961129.1.

Genes: WP_014961864.1, WP_081579042.1, WP_014961903.1, WP_014962086.1, WP_081579086.1, WP_014960214.1, WP_014960215.1, WP_014960833.1, WP_014961565.1, WP_081579025.1, WP_014960655.1, WP_014961129.1

Subsystem: Murein Recycling